Polycyclic aromatic hydrocarbon degradation in Pseudomonas brassicacearum (strain NFM421)
Subsystem of Path2Models BMID000000140817, a genome-scale metabolic model of Pseudomonas brassicacearum (strain NFM421). It holds 1 reaction and 4 genes.
The model assigns no subsystems; reactions are grouped by the KEGG pathway of their KEGG reaction, so a group may be only a fragment of its pathway. Arrows are two-way because the pipeline did not curate directions.

- 2 H(+) + 3-carboxy-cis,cis-muconate(3-) <=> 3,4-dihydroxybenzoate + dioxygen in the intracellular. Protocatechuate:oxygen 3,4-oxidoreductase (decyclizing) (EC 1.13.11.3), encoded by PSEBR_a1268 or PSEBR_a1269 or PSEBR_a5159 or PSEBR_a5160.

Genes: PSEBR_a1268, PSEBR_a1269, PSEBR_a5159, PSEBR_a5160